# Sulfur relay system - Flavobacterium dauae
KEGG pathway fda04122
Organism: Flavobacterium dauae (Prokaryotes > Bacteria > Bacteroidota > Flavobacterium)
Genes are placed on KEGG's reference pathway by orthology. The organism may not use every step.
Class: Genetic Information Processing > Folding, sorting and degradation

Ubiquitin and ubiquitin-like proteins (Ubls) are signalling messengers that control many cellular functions, such as cell proliferation, apoptosis, and DNA repair. It is suggested that Ub-protein modification evolved from prokaryotic sulfurtransfer systems. Molybdenum cofactor (Moco) and thiamin are sulfur-containing cofactors whose biosynthesis includes a key sulfur transfer step that uses unique sulfur carrier proteins, MoaD and ThiS. Ubiquitin, MoaD, and ThiS are all structurally related proteins whose C-termini are activated through adenylation by homologous E1-like enzymes. s2T biosynthesis may share similar chemistry with Moco and thiamin synthesis. In Saccharomyces cerevisiae, Urm1 and Uba4 function as part of a ubl protein conjugation system, though they have sequence homology to bacterial sulfur-transfer enzymes and the ability to function in sulfur transfer.

## Interactions and regulation (reference wiring, genes placed by orthology)
  NU10_06960 [iscS] activates NU10_14010 [moeB].

## Genes
  NU10_06960: cysteine desulfurase family protein [K04487; EC 2.8.1.7]
  mnmA (NU10_08925): tRNA 2-thiouridine(34) synthase MnmA [K00566; EC 2.8.1.13]
  NU10_14010: HesA/MoeB/ThiF family protein [K21029; EC 2.7.7.80]
  thiS (NU10_14045): sulfur carrier protein ThiS [K03154]
